Longevity regulating pathway - multiple species - Trachymyrmex septentrionalis
KEGG pathway tsep04213
Organism: Trachymyrmex septentrionalis (Eukaryotes > Animals > Insects > Hymenoptera)
Genes are placed on KEGG's reference pathway by orthology. The organism may not use every step.
Only part of this genome's gene assignments is listed here.
Class: Organismal Systems > Aging

[Interactions and regulation (reference wiring, genes placed by orthology)]
- chico activates Pi3K92E/Pi3K21B.
- Pi3K92E/Pi3K21B activates Phosphatidylinositol-3,4,5-trisphosphate.
- Phosphatidylinositol-3,4,5-trisphosphate activates Akt.
- Akt activates Adcy2 group (Adcy2, Ac3, Adcy8, Ac13E, 108749983 [ADCY5]).
- Akt inhibits foxo by phosphorylation.
- Akt activates Tor/raptor/PRAS40 by phosphorylation.
- Akt indirectly activates AMPKalpha/alc.
- Adcy2 group activates 3',5'-Cyclic AMP.
- AMPKalpha/alc inhibits Tor/raptor/PRAS40.
- foxo induces expression of Sod2, Cat and Atg5.
- Ras85D activates Pi3K92E/Pi3K21B.
- Akt activates Tor/raptor by phosphorylation.
- foxo induces expression of Sod2/108747927 [SOD1] and 108752637 [CRYAB].
- Tor/raptor inhibits Thor.
- Thor induces expression of Sod2/108747927 [SOD1] and 108752637 [CRYAB].
- AMPKalpha/alc inhibits Tor/raptor.
- chico activates Pi3K92E.
- Pi3K92E activates Phosphatidylinositol-3,4,5-trisphosphate.
- 108745538 [FOXA2] induces expression of Sod2 and Cat.
- Ras85D activates ACXD.
- ACXD activates 3',5'-Cyclic AMP.

[Genes]
- Pi3K92E (108750446): phosphatidylinositol-4,5-bisphosphate 3-kinase catalytic subunit alpha/beta/delta [K00922; EC 2.7.1.153]
- ACXD (108748031): adenylate cyclase [K01768; EC 4.6.1.1]
- Pi3K21B (108746411): phosphoinositide-3-kinase regulatory subunit alpha/beta/delta [K02649]
- 108752149: ATP-dependent Clp protease ATP-binding subunit ClpB [K03695]
- Cat (108747798): catalase [K03781; EC 1.11.1.6]
- Akt (108755963): RAC serine/threonine-protein kinase [K04456; EC 2.7.11.1]
- Sod2 (108756969): superoxide dismutase, Fe-Mn family [K04564; EC 1.15.1.1]
- 108747927: superoxide dismutase [Cu-Zn]-like [K04565; EC 1.15.1.1]
- AMPKalpha (108750161): 5'-AMP-activated protein kinase, catalytic alpha subunit [K07198; EC 2.7.11.31]
- alc (108752949): 5'-AMP-activated protein kinase, regulatory beta subunit [K07199]
- Tor (108755789): serine/threonine-protein kinase mTOR [K07203; EC 2.7.11.1]
- raptor (108757256): regulatory associated protein of mTOR [K07204]
- Ras85D (108749307): GTPase HRas [K07827]
- 108745538: forkhead box protein A2, hepatocyte nuclear factor 3-beta [K08035]
- Adcy2 (108745567): adenylate cyclase 2 [K08042; EC 4.6.1.1]
- Ac3 (108751028): adenylate cyclase 3 [K08043; EC 4.6.1.1]
- 108749983: adenylate cyclase 5 [K08045; EC 4.6.1.1]
- Adcy8 (108749808): adenylate cyclase 8 [K08048; EC 4.6.1.1]
- Ac13E (108747735): adenylate cyclase 9 [K08049; EC 4.6.1.1]
- Atg5 (108746675): autophagy-related protein 5 [K08339]
- foxo (108748766): forkhead box protein O3 [K09408]
- 108752637: protein lethal(2)essential for life-like [K09542]
- chico (108756279): insulin receptor substrate 1 [K16172]
- PRAS40 (108748473): proline-rich AKT1 substrate 1 [K16184]
- Thor (108752902): eukaryotic translation initiation factor 4E binding protein 2 [K18644]
